Cysteine and methionine metabolism - Patella vulgata (common limpet)
KEGG pathway pvul00270
Organism: Patella vulgata (common limpet) (Eukaryotes > Animals > other Protostomes > Mollusks)
Projected from a reference pathway through KEGG orthologs, so not all of it need apply to this organism.
Only part of this genome's gene assignments is listed here.
Class: Metabolism > Amino acid metabolism

Methionine salvage pathway (module M00034, complete in this genome):
1) L-Methionine => S-Adenosyl-L-methionine. Reaction R00177.
2) S-Adenosyl-L-methionine => S-Adenosylmethioninamine. S-Adenosyl-L-methionine + H+ <=> S-Adenosylmethioninamine + CO2 (R00178, EC 4.1.1.50). Catalysed by S-adenosylmethionine decarboxylase: 126811557.
3) S-Adenosylmethioninamine => 5'-Methylthioadenosine. Reaction R01920.
4) 5'-Methylthioadenosine => 5-Methylthio-D-ribose. Reaction R01401.
5) 5-Methylthio-D-ribose => S-Methyl-5-thio-D-ribose 1-phosphate. ATP + 5-Methylthio-D-ribose <=> ADP + S-Methyl-5-thio-D-ribose 1-phosphate (R04143, EC 2.7.1.100). Catalysed by 5-methylthioribose kinase: 126820569, 126820571.
- Alternative to steps 4-5: 5'-Methylthioadenosine => S-Methyl-5-thio-D-ribose 1-phosphate. 5'-Methylthioadenosine + Orthophosphate <=> Adenine + S-Methyl-5-thio-D-ribose 1-phosphate (R01402, EC 2.4.2.28). Catalysed by 5'-methylthioadenosine phosphorylase: 126819725.
6) S-Methyl-5-thio-D-ribose 1-phosphate <=> S-Methyl-5-thio-D-ribulose 1-phosphate (R04420, EC 5.3.1.23). Catalysed by methylthioribose-1-phosphate isomerase: 126817422.
7) S-Methyl-5-thio-D-ribulose 1-phosphate => 2,3-Diketo-5-methylthiopentyl-1-phosphate. S-Methyl-5-thio-D-ribulose 1-phosphate <=> 2,3-Diketo-5-methylthiopentyl-1-phosphate + H2O (R07392, EC 4.2.1.109). Catalysed by methylthioribulose-1-phosphate dehydratase: 126825125.
8) 2,3-Diketo-5-methylthiopentyl-1-phosphate => 2-Hydroxy-3-keto-5-methylthiopentenyl-1-phosphate. Reaction R07393.
9) 2-Hydroxy-3-keto-5-methylthiopentenyl-1-phosphate => 1,2-Dihydroxy-5-(methylthio)pent-1-en-3-one. Reaction R07394.
- Alternative to steps 8-9: 2,3-Diketo-5-methylthiopentyl-1-phosphate => 1,2-Dihydroxy-5-(methylthio)pent-1-en-3-one. 2,3-Diketo-5-methylthiopentyl-1-phosphate + H2O <=> 1,2-Dihydroxy-5-(methylthio)pent-1-en-3-one + Orthophosphate (R07395, EC 3.1.3.77). Catalysed by enolase-phosphatase E1: 126820888.
10) 1,2-Dihydroxy-5-(methylthio)pent-1-en-3-one => 4-Methylthio-2-oxobutanoic acid. 1,2-Dihydroxy-5-(methylthio)pent-1-en-3-one + Oxygen <=> 4-Methylthio-2-oxobutanoic acid + Formate (R07364, EC 1.13.11.54). Catalysed by 1,2-dihydroxy-3-keto-5-methylthiopentene dioxygenase: 126808737.
11) 4-Methylthio-2-oxobutanoic acid => L-Methionine. 4-Methylthio-2-oxobutanoic acid + L-Glutamate <=> L-Methionine + 2-Oxoglutarate (R07396, EC 2.6.1.5). Catalysed by tyrosine aminotransferase: 126816622.

Cysteine biosynthesis, homocysteine + serine => cysteine (module M00338, complete in this genome):
1) L-Serine + L-Homocysteine => L-Cystathionine. L-Serine + L-Homocysteine <=> L-Cystathionine + H2O (R01290, EC 4.2.1.22). Catalysed by cystathionine beta-synthase: 126829638.
2) L-Cystathionine <=> L-Cysteine. L-Cystathionine + H2O <=> L-Cysteine + Ammonia + 2-Oxobutanoate (R01001, EC 4.4.1.1). Catalysed by cystathionine gamma-lyase: 126819715.

Further reactions:
- L-Cystathionine => L-Homocysteine. L-Cystathionine + H2O <=> L-Homocysteine + Ammonia + Pyruvate (R01286, EC 4.4.1.13). Catalysed by kynurenine---oxoglutarate transaminase / cysteine-S-conjugate beta-lyase / glutamine---phenylpyruvate transaminase: 126814204, 126829212.
- L-Homocysteine => L-Methionine. 5-Methyltetrahydrofolate + L-Homocysteine <=> Tetrahydrofolate + L-Methionine (R00946, EC 2.1.1.13). Catalysed by 5-methyltetrahydrofolate--homocysteine methyltransferase: 126822278.
- S-Adenosyl-L-methionine => S-Adenosyl-L-homocysteine. S-Adenosyl-L-methionine + DNA cytosine <=> S-Adenosyl-L-homocysteine + 5-Methylcytosine in DNA (R04858, EC 2.1.1.37). Catalysed by DNA (cytosine-5)-methyltransferase 1: 126817802; DNA (cytosine-5)-methyltransferase 3: 126812344.
- O-Acetyl-L-serine + Hydrogen sulfide => L-Cysteine. O-Acetyl-L-serine + Hydrogen sulfide <=> L-Cysteine + Acetate (R00897, EC 2.5.1.47). Catalysed by cysteine synthase: 126827650.
- 1,2-Dihydroxy-5-(methylthio)pent-1-en-3-one => 3-(Methylthio)propanoate. 1,2-Dihydroxy-5-(methylthio)pent-1-en-3-one + Oxygen <=> 3-(Methylthio)propanoate + Formate + CO (R07363, EC 1.13.11.53). Catalysed by 1,2-dihydroxy-3-keto-5-methylthiopentene dioxygenase: 126808737.
- L-Homocysteine => L-Methionine. S-Methyl-L-methionine + L-Homocysteine <=> 2 L-Methionine (R11063, EC 2.1.1.10). Catalysed by homocysteine S-methyltransferase: 126824950.
- 2-Oxobutanoate <=> (S)-2-Aminobutanoate. (S)-2-Aminobutanoate + 2-Oxoglutarate <=> 2-Oxobutanoate + L-Glutamate (R10991, EC 2.6.1.42). Catalysed by branched-chain amino acid aminotransferase: 126823355.
- (S)-2-Aminobutanoate => gamma-L-Glutamyl-L-2-aminobutyrate. ATP + L-Glutamate + (S)-2-Aminobutanoate <=> ADP + Orthophosphate + gamma-L-Glutamyl-L-2-aminobutyrate (R10993, EC 6.3.2.2). Catalysed by glutamate---cysteine ligase catalytic subunit: 126816012; glutamate---cysteine ligase regulatory subunit: 126812421.
- gamma-L-Glutamyl-L-2-aminobutyrate => Ophthalmate. ATP + gamma-L-Glutamyl-L-2-aminobutyrate + Glycine <=> ADP + Orthophosphate + Ophthalmate (R10994, EC 6.3.2.3). Catalysed by glutathione synthase: 126814650.
- 2-Oxobutanoate <=> (S)-2-Aminobutanoate. L-Alanine + 2-Oxobutanoate <=> Pyruvate + (S)-2-Aminobutanoate (R10992, EC 2.6.1.44). Catalysed by alanine-glyoxylate transaminase / (R)-3-amino-2-methylpropionate-pyruvate transaminase: 126816710.
- L-Cysteine <=> Pyruvate. L-Cysteine + H2O <=> Hydrogen sulfide + Pyruvate + Ammonia (R00782, EC 4.4.1.1, 4.4.1.13, 4.4.1.28). Catalysed by kynurenine---oxoglutarate transaminase / cysteine-S-conjugate beta-lyase / glutamine---phenylpyruvate transaminase: 126814204, 126829212; cystathionine gamma-lyase: 126819715; L-cysteine desulfhydrase: 126821983.
- L-Cysteine => 3-Sulfino-L-alanine. L-Cysteine + Oxygen <=> 3-Sulfino-L-alanine (R00893, EC 1.13.11.20). Catalysed by cysteine dioxygenase: 126815395.
- 3-Sulfino-L-alanine => 3-Sulfinylpyruvate. 3-Sulfino-L-alanine + 2-Oxoglutarate <=> 3-Sulfinylpyruvate + L-Glutamate (R02619, EC 2.6.1.1). Catalysed by aspartate aminotransferase, cytoplasmic: 126815735, 126823337, 130010401; aspartate aminotransferase, mitochondrial: 126814895.
- L-Cysteine <=> Mercaptopyruvate. L-Cysteine + 2-Oxoglutarate <=> Mercaptopyruvate + Glutamate (R00896, EC 2.6.1.1). Catalysed by aspartate aminotransferase, cytoplasmic: 126815735, 126823337, 130010401; aspartate aminotransferase, mitochondrial: 126814895.
- L-Cysteate <=> 3-Sulfopyruvate. L-Cysteate + 2-Oxoglutarate <=> 3-Sulfopyruvate + L-Glutamate (R02433, EC 2.6.1.1). Catalysed by aspartate aminotransferase, cytoplasmic: 126815735, 126823337, 130010401; aspartate aminotransferase, mitochondrial: 126814895.
- D-Cysteine => Pyruvate. D-Cysteine + H2O <=> Hydrogen sulfide + Ammonia + Pyruvate (R01874, EC 4.4.1.15). Catalysed by D-cysteine desulfhydrase: 126831436.
- L-Cystine => Thiocysteine. L-Cystine + H2O <=> Pyruvate + Ammonia + Thiocysteine (R02408, EC 4.4.1.1, 4.4.1.13). Catalysed by kynurenine---oxoglutarate transaminase / cysteine-S-conjugate beta-lyase / glutamine---phenylpyruvate transaminase: 126814204, 126829212; cystathionine gamma-lyase: 126819715.
- L-Serine => Dehydroalanine. L-Serine <=> Dehydroalanine + H2O (R00590, EC 4.3.1.17). Catalysed by L-serine/L-threonine ammonia-lyase: 126823525.
- O-Phospho-L-serine <=> 3-Phosphonooxypyruvate. O-Phospho-L-serine + 2-Oxoglutarate <=> 3-Phosphonooxypyruvate + L-Glutamate (R04173, EC 2.6.1.52). Catalysed by phosphoserine aminotransferase: 126815467.
- 3-Phosphonooxypyruvate <=> 3-Phospho-D-glycerate. 3-Phospho-D-glycerate + NAD+ <=> 3-Phosphonooxypyruvate + NADH + H+ (R01513, EC 1.1.1.95). Catalysed by D-3-phosphoglycerate dehydrogenase / 2-oxoglutarate reductase: 126807878.
- O-Phospho-L-serine => L-Cysteine. O-Phospho-L-serine + Hydrogen sulfide <=> L-Cysteine + Orthophosphate (R07274, EC 2.5.1.47). Catalysed by cysteine synthase: 126827650.
- (2R)-3-Sulfolactate <=> 3-Sulfopyruvate. (2R)-3-Sulfolactate + NAD+ <=> 3-Sulfopyruvate + NADH + H+ (R07136, EC 1.1.1.37). Catalysed by malate dehydrogenase: 126821188; malate dehydrogenase: 126825160.

Modules complete in this genome:
- Methionine salvage pathway (M00034)
- Cysteine biosynthesis, homocysteine + serine => cysteine (M00338)
